One subsystem of EMBL GEMs Bartonella tamiae Th307, a genome-scale metabolic model of Bartonella tamiae Th307: 13 reactions and 7 genes.
The model file names no subsystems; reactions are grouped by the subsystem or pathway that their identifiers have in BiGG, VMH, KEGG or MetaCyc, so a group may be only a fragment of its pathway.

1. Glycolaldehyde dehydrogenase, EC 1.2.1.21
   Glycolaldehyde + H2O + NAD+ => Glycolate + 2 H+ + NADH  (cytosol)

2. 2-amino-4-hydroxy-6-hydroxymethyldihydropteridine diphosphokinase
   ATP + 2 Amino 4 hydroxy 6 hydroxymethyl 7 8 dihydropteridine => AMP + H+ + 2 Amino 4 hydroxy 6 hydroxymethyl 7 8 dihydropteridine diphosphate  (cytosol)
   Genes: WP_008039697.1

3. Dihydropteroate synthase, EC 2.5.1.15
   4-Aminobenzoate + 2 Amino 4 hydroxy 6 hydroxymethyl 7 8 dihydropteridine diphosphate => Dihydropteroate + Diphosphate  (cytosol)
   Genes: WP_008039695.1

4. Methylenetetrahydrofolate dehydrogenase (NADP), EC 1.5.1.5
   5,10-Methylenetetrahydrofolate + NADP+ <=> 5,10-Methenyltetrahydrofolate + NADPH  (cytosol)
   Genes: WP_008041157.1

5. Methenyltetrahydrofolate cyclohydrolase, EC 3.5.4.9
   H2O + 5,10-Methenyltetrahydrofolate <=> 10-Formyltetrahydrofolate + H+  (cytosol)
   Genes: WP_008041157.1

6. Tetrahydrofolate aminomethyltransferase, EC 2.1.2.10
   H2O + 5,10-Methenyltetrahydrofolate => 5-Formyltetrahydrofolate + H+  (cytosol)
   Genes: WP_008039759.1

7. Aminomethyltransferase, EC 2.1.2.10
   5-Formyltetrahydrofolate + H+ => H2O + 5,10-Methenyltetrahydrofolate  (cytosol)
   Genes: WP_008037461.1

8. 5 formethyltetrahydrofolate cyclo ligase, EC 6.3.3.2
   5-Formyltetrahydrofolate + ATP => ADP + 5,10-Methenyltetrahydrofolate + Phosphate  (cytosol)
   Genes: WP_008037461.1

9. 5-Formyltetrahydrofolate, EC 2.1.2.5
   5-Formyltetrahydrofolate + L-Glutamate + H+ => 5,6,7,8-Tetrahydrofolate + N-Formyl-L-glutamate  (cytosol)

10. 5,10-methylenetetrahydrofolate reductase (NADH), EC 1.5.1.20
   2 H+ + 5,10-Methylenetetrahydrofolate + NADH => 5-Methyltetrahydrofolate + NAD+  (cytosol)
   Genes: WP_008040166.1

11. 5,10-methylenetetrahydrofolate reductase (NADH), EC 1.5.1.20
   H+ + 5,10-Methylenetetrahydrofolate + NADH => 5-Methyltetrahydrofolate + NAD+  (cytosol)
   Genes: WP_008040166.1

12. Dihydrofolate reductase
   7,8-Dihydrofolate + NADP+ <=> NADPH + Folate  (cytosol)
   Genes: WP_008039364.1

13. Folate reductase, EC 1.5.1.3
   NADPH + Folate => 7,8-Dihydrofolate + NADP+  (cytosol)
   Genes: WP_008039364.1

Genes: WP_008039364.1, WP_008039695.1, WP_008037461.1, WP_008039697.1, WP_008041157.1, WP_008040166.1, WP_008039759.1

Subsystem: Folate Metabolism